Pathway: Glyoxylate and dicarboxylate metabolism - Streptomyces auratus
KEGG pathway sauh00630
Organism: Streptomyces auratus (Prokaryotes > Bacteria > Actinomycetota > Streptomyces)
Genes are placed on KEGG's reference pathway by orthology. The organism may not use every step.
Class: Metabolism > Carbohydrate metabolism

## Propanoyl-CoA metabolism, propanoyl-CoA => succinyl-CoA (module M00741, complete in this genome)
Step 1: Propanoyl-CoA => (S)-Methylmalonyl-CoA. ATP + Propanoyl-CoA + HCO3- <=> ADP + Orthophosphate + (S)-Methylmalonyl-CoA (R01859, EC 6.4.1.3). Catalysed by acetyl-CoA/propionyl-CoA/long-chain acyl-CoA carboxylase, biotin carboxylase, biotin carboxyl carrier protein: SU9_021775; propionyl-CoA/long-chain acyl-CoA carboxylase carboxyl transferase subunit: SU9_021810; acyl-CoA carboxylase epsilon subunit: SU9_021805.
Step 2: (S)-Methylmalonyl-CoA => (R)-Methylmalonyl-CoA. (R)-Methylmalonyl-CoA <=> (S)-Methylmalonyl-CoA (R02765, EC 5.1.99.1). Catalysed by methylmalonyl-CoA/ethylmalonyl-CoA epimerase: mce (SU9_024140).
Step 3: (R)-Methylmalonyl-CoA <=> Succinyl-CoA (R00833, EC 5.4.99.2). Catalysed by methylmalonyl-CoA mutase: scpA (SU9_029100), SU9_029105; methylmalonyl-CoA mutase, N-terminal domain: SU9_021435.

## Glyoxylate cycle (module M00012, partly present)
Step 1: Acetyl-CoA + Oxaloacetate <=> Citrate. Citrate + CoA <=> Acetyl-CoA + H2O + Oxaloacetate (R00351, EC 2.3.3.1). Catalysed by citrate synthase: SU9_011665, SU9_020515, SU9_026215, SU9_026220.
Step 2: Citrate <=> cis-Aconitate. Citrate <=> cis-Aconitate + H2O (R01325, EC 4.2.1.3). Catalysed by aconitate hydratase A / 2-methylisocitrate dehydratase: acnA (SU9_027145).
Step 3: cis-Aconitate <=> Isocitrate. Isocitrate <=> cis-Aconitate + H2O (R01900, EC 4.2.1.3). Catalysed by aconitate hydratase A / 2-methylisocitrate dehydratase: acnA.
Step 4: Isocitrate => Glyoxylate. Reaction R00479. No gene is listed for this step.
Step 5: Acetyl-CoA + Glyoxylate => (S)-Malate. (S)-Malate + CoA <=> Acetyl-CoA + H2O + Glyoxylate (R00472, EC 2.3.3.9). Catalysed by malate synthase: SU9_028270. Alternatively: L-Malyl-CoA <=> Acetyl-CoA + Glyoxylate (R00473, EC 4.1.3.24). Catalysed by malyl-CoA/(S)-citramalyl-CoA lyase: SU9_032330. Then: L-Malyl-CoA + H2O <=> (S)-Malate + CoA (R10612). No gene is listed for this reaction.
Step 6: (S)-Malate <=> Oxaloacetate. (S)-Malate + NAD+ <=> Oxaloacetate + NADH + H+ (R00342, EC 1.1.1.37). Catalysed by malate dehydrogenase: SU9_020845.

## Further reactions
* Acetyl-CoA => Acetoacetyl-CoA. 2 Acetyl-CoA <=> CoA + Acetoacetyl-CoA (R00238, EC 2.3.1.9). Catalysed by acetyl-CoA C-acetyltransferase: SU9_003840, SU9_013265, SU9_024145, SU9_029250.
* (2S)-Ethylmalonyl-CoA <=> (2R)-Ethylmalonyl-CoA (R09979, EC 5.1.99.1). Catalysed by methylmalonyl-CoA/ethylmalonyl-CoA epimerase: mce.
* (2R)-Ethylmalonyl-CoA <=> (2S)-Methylsuccinyl-CoA (R09292, EC 5.4.99.63). Catalysed by ethylmalonyl-CoA mutase: SU9_028720.
* L-erythro-3-Methylmalyl-CoA => Propanoyl-CoA + Glyoxylate. Propanoyl-CoA + Glyoxylate <=> L-erythro-3-Methylmalyl-CoA (R00934, EC 4.1.3.24). Catalysed by malyl-CoA/(S)-citramalyl-CoA lyase: SU9_032330.
* 2-Phosphoglycolate => Glycolate. 2-Phosphoglycolate + H2O <=> Glycolate + Orthophosphate (R01334, EC 3.1.3.18). Catalysed by phosphoglycolate phosphatase: SU9_020245, SU9_026890.
* Glycolate + Oxygen <=> Glyoxylate + Hydrogen peroxide (R00475, EC 1.1.3.15). Catalysed by glycolate dehydrogenase FAD-linked subunit: SU9_012425.
* Hydrogen peroxide => Oxygen. 2 Hydrogen peroxide <=> Oxygen + 2 H2O (R00009, EC 1.11.1.6). Catalysed by catalase: SU9_022545, SU9_023350, SU9_028210.
* Glyoxylate + L-Glutamate => 2-Oxoglutarate + Glycine. Glycine + 2-Oxoglutarate <=> Glyoxylate + L-Glutamate (R00372, EC 2.6.1.-). Catalysed by 2-aminoadipate transaminase: SU9_014205.
* Glyoxylate => Glycine. L-Alanine + Glyoxylate <=> Pyruvate + Glycine (R00369, EC 2.6.1.-). Catalysed by 2-aminoadipate transaminase: SU9_014205.
* Glycine => L-Serine. 5,10-Methylenetetrahydrofolate + Glycine + H2O <=> Tetrahydrofolate + L-Serine (R00945, EC 2.1.2.1). Catalysed by glycine hydroxymethyltransferase: SU9_021045, SU9_023980, SU9_024515, SU9_033340.
* Glycine => Ammonia. Glycine + Tetrahydrofolate + NAD+ <=> 5,10-Methylenetetrahydrofolate + Ammonia + CO2 + NADH + H+ (R01221, EC 1.4.1.27). Catalysed by glycine cleavage system P protein (glycine dehydrogenase): gcvP (SU9_003520); dihydrolipoyl dehydrogenase: lpdA (SU9_008780); glycine cleavage system T protein (aminomethyltransferase): gcvT (SU9_024525); glycine cleavage system H protein: gcvH (SU9_024520).
* Glyoxylate => 2-Hydroxy-3-oxopropanoate. 2 Glyoxylate <=> 2-Hydroxy-3-oxopropanoate + CO2 (R00013, EC 4.1.1.47). Catalysed by tartronate-semialdehyde synthase: gcl (SU9_031815).
* Formate <=> CO2. Formate + NAD+ <=> H+ + CO2 + NADH (R00519, EC 1.17.1.9). Catalysed by formate dehydrogenase subunit gamma: SU9_006260.
* 2-Oxoglutarate + Glyoxylate => 2-Hydroxy-3-oxoadipate. 2-Hydroxy-3-oxoadipate + CO2 <=> 2-Oxoglutarate + Glyoxylate (R00474, EC 2.2.1.5). Catalysed by multifunctional 2-oxoglutarate metabolism enzyme: SU9_023735.
* Glycolate => Glyoxylate. Glycolate + Acceptor <=> Glyoxylate + Reduced acceptor (R00476, EC 1.1.99.14). Catalysed by glycolate dehydrogenase FAD-linked subunit: SU9_012425.
* L-Glutamate => L-Glutamine. ATP + L-Glutamate + Ammonia <=> ADP + Orthophosphate + L-Glutamine (R00253, EC 6.3.1.2). Catalysed by glutamine synthetase: SU9_005845, glnA (SU9_008860), SU9_008905, glnA (SU9_009045), SU9_011445, SU9_029620.
* Hydroxypyruvate <=> 2-Hydroxy-3-oxopropanoate (R01394, EC 5.3.1.22). Catalysed by hydroxypyruvate isomerase: SU9_028220.
* D-Glycerate <=> 2-Hydroxy-3-oxopropanoate. D-Glycerate + NAD+ <=> 2-Hydroxy-3-oxopropanoate + NADH + H+ (R01745, EC 1.1.1.60). Catalysed by 2-hydroxy-3-oxopropionate reductase: SU9_028215.
* D-Glycerate <=> 2-Hydroxy-3-oxopropanoate. D-Glycerate + NADP+ <=> 2-Hydroxy-3-oxopropanoate + NADPH + H+ (R01747, EC 1.1.1.60). Catalysed by 2-hydroxy-3-oxopropionate reductase: SU9_028215.
* D-Glycerate => 2-Phospho-D-glycerate. D-Glycerate + ATP <=> 2-Phospho-D-glycerate + ADP (R08572, EC 2.7.1.165). Catalysed by glycerate 2-kinase: SU9_028690.
* Acetate => Acetyl-CoA. ATP + Acetate + CoA <=> AMP + Diphosphate + Acetyl-CoA (R00235, EC 6.2.1.1). Catalysed by acetyl-CoA synthetase: acs (SU9_018590).
* 4-Hydroxy-2-oxoglutarate <=> Pyruvate + Glyoxylate (R00470, EC 4.1.3.42). Catalysed by 2-dehydro-3-deoxyphosphogluconate aldolase / (4S)-4-hydroxy-2-oxoglutarate aldolase: eda (SU9_009360), SU9_009795, eda (SU9_028330).
* N-Formylderivatives => Formate. 10-Formyltetrahydrofolate + H2O <=> Formate + Tetrahydrofolate (R00944, EC 3.5.1.10). Catalysed by formyltetrahydrofolate deformylase: purU (SU9_020580), purU (SU9_033315).

## Modules complete in this genome
* Propanoyl-CoA metabolism, propanoyl-CoA => succinyl-CoA (M00741)
* Glycine cleavage system (M00621)
